One subsystem of EMBL GEMs Pseudonocardia autotrophica DSM 535, a genome-scale metabolic model of Pseudonocardia autotrophica DSM 535: 4 reactions and 2 genes.
The model file names no subsystems; reactions are grouped by the subsystem or pathway that their identifiers have in BiGG, VMH, KEGG or MetaCyc, so a group may be only a fragment of its pathway.

- Methanesulfonate + O2 + Flavin mononucleotide reduced => Formaldehyde + FMN + H+ + H2O + Sulfite in the cytosol. FmnRD dependent monooxygenase  methanesulfonate, encoded by WP_085914682.1.
- 4 H+ + 3 NADPH + Sulfite => 3 H2O + Hydrogen sulfide + 3 NADP+ in the cytosol. Sulfite reductase  NADPH2 (EC 1.8.1.2), encoded by WP_085916251.1.
- O2 + Flavin mononucleotide reduced + Hexanesulfonate => FMN + H+ + H2O + Sulfite + Hexanal in the cytosol. FMN dependent monooxygenase  hexanesulfonate, encoded by WP_085914682.1.
- O2 + Taurine + Flavin mononucleotide reduced => FMN + H+ + H2O + Sulfite + Aminoacetaldehyde in the cytosol. FMN dependent monooxygenase  taurine, encoded by WP_085914682.1.

Genes: WP_085914682.1, WP_085916251.1

Subsystem: Phosphate and sulfur